Organism: Solanum lycopersicum
Source: MapMan bin assignment (PLAZA 5.0)

Genes assigned to this bin (2):
- LOC101262106 (uncharacterized LOC101262106)
- Solyc04g053145.1

MapMan bin: External stimuli response > damage > elicitor peptide precursor (proPEP)
Identifier: 26.8.1
Parent bin: External stimuli response > damage
